A KEGG organism pathway
Organism: Acinetobacter oleivorans (Prokaryotes > Bacteria > other Gammaproteobacteria > Acinetobacter)
The steps and any description are KEGG's general ones. This genome's genes are matched to them by orthology.

[Reaction sequence 1]
1) Phosphoenolpyruvate + CO2 => Oxaloacetate. Orthophosphate + Oxaloacetate <=> H2O + Phosphoenolpyruvate + CO2 (R00345, EC 4.1.1.31). Catalysed by phosphoenolpyruvate carboxylase: AOLE_00130.
2) Oxaloacetate => (S)-Malate. (S)-Malate + NAD+ <=> Oxaloacetate + NADH + H+ (R00342, EC 1.1.1.37). Catalysed by malate dehydrogenase: AOLE_02365.

[Reaction sequence 2 (genes listed for only part of it)]
1) CO2 + D-Ribulose 1,5-bisphosphate => 3-Phospho-D-glycerate. Reaction R00024. No gene is listed for this step.
2) 3-Phospho-D-glycerate => 3-Phospho-D-glyceroyl phosphate. ATP + 3-Phospho-D-glycerate <=> ADP + 3-Phospho-D-glyceroyl phosphate (R01512, EC 2.7.2.3). Catalysed by phosphoglycerate kinase: pgk (AOLE_10925).
3) 3-Phospho-D-glyceroyl phosphate => D-Glyceraldehyde 3-phosphate. D-Glyceraldehyde 3-phosphate + Orthophosphate + NAD+ <=> 3-Phospho-D-glyceroyl phosphate + NADH + H+ (R01061, EC 1.2.1.12). Catalysed by glyceraldehyde 3-phosphate dehydrogenase (phosphorylating): AOLE_04650, AOLE_13555.
4) D-Glyceraldehyde 3-phosphate <=> Glycerone phosphate (R01015, EC 5.3.1.1). Catalysed by triosephosphate isomerase (TIM): tpiA (AOLE_17775).
5) D-Glyceraldehyde 3-phosphate + Glycerone phosphate => D-Fructose 1,6-bisphosphate. D-Fructose 1,6-bisphosphate <=> Glycerone phosphate + D-Glyceraldehyde 3-phosphate (R01068, EC 4.1.2.13). Catalysed by fructose-bisphosphate aldolase, class II: AOLE_10915.
6) D-Fructose 1,6-bisphosphate => D-Fructose 6-phosphate. D-Fructose 1,6-bisphosphate + H2O <=> D-Fructose 6-phosphate + Orthophosphate (R00762, EC 3.1.3.11). Catalysed by fructose-1,6-bisphosphatase I: AOLE_04340.
7) D-Fructose 6-phosphate + D-Glyceraldehyde 3-phosphate <=> D-Erythrose 4-phosphate + D-Xylulose 5-phosphate (R01067, EC 2.2.1.1). Catalysed by transketolase: AOLE_14490, AOLE_14495, AOLE_11045.
8) D-Erythrose 4-phosphate + Glycerone phosphate => Sedoheptulose 1,7-bisphosphate. Sedoheptulose 1,7-bisphosphate <=> Glycerone phosphate + D-Erythrose 4-phosphate (R01829, EC 4.1.2.13). Catalysed by fructose-bisphosphate aldolase, class II: AOLE_10915.
9) From the product of step 7: D-Erythrose 4-phosphate + D-Fructose 6-phosphate => Sedoheptulose 7-phosphate + D-Glyceraldehyde 3-phosphate. Sedoheptulose 7-phosphate + D-Glyceraldehyde 3-phosphate <=> D-Erythrose 4-phosphate + D-Fructose 6-phosphate (R08575, EC 2.2.1.2). Catalysed by transaldolase: AOLE_06900.
10) From the product of step 8: Sedoheptulose 1,7-bisphosphate => Sedoheptulose 7-phosphate. Reaction R01845. No gene is listed for this step.
11) Sedoheptulose 7-phosphate + D-Glyceraldehyde 3-phosphate <=> D-Ribose 5-phosphate + D-Xylulose 5-phosphate (R01641, EC 2.2.1.1). Catalysed by transketolase: AOLE_14490, AOLE_14495, AOLE_11045.
12) D-Ribose 5-phosphate <=> D-Ribulose 5-phosphate (R01056, EC 5.3.1.6). Catalysed by ribose 5-phosphate isomerase A: AOLE_08250.
13) From the product of step 11: D-Xylulose 5-phosphate => D-Ribulose 5-phosphate. D-Ribulose 5-phosphate <=> D-Xylulose 5-phosphate (R01529, EC 5.1.3.1). Catalysed by ribulose-phosphate 3-epimerase: AOLE_16230.
14) D-Ribulose 5-phosphate => D-Ribulose 1,5-bisphosphate. Reaction R01523. No gene is listed for this step.

[Further reactions]
  (S)-Malate <=> Pyruvate + CO2. (S)-Malate + NADP+ <=> Pyruvate + CO2 + NADPH + H+ (R00216, EC 1.1.1.40). Catalysed by malate dehydrogenase (oxaloacetate-decarboxylating)(NADP+): AOLE_05325.

Name of this pathway: Carbon fixation in photosynthetic organisms - Acinetobacter oleivorans
KEGG pathway acd00710
Class: Metabolism > Energy metabolism

[Modules complete in this genome]
  CAM (Crassulacean acid metabolism), dark (M00168)
